# Protein translocation > peroxisome

Organism: Beta vulgaris subsp. vulgaris
Source: MapMan bin assignment (MapMan store resource 534)

Protein translocation > peroxisome > importomer translocation system (12):
- bv8_201010_msxo
- bv9_204030_sqnz
- bv4_091240_rdsq
- bv3_067860_qctp
- bv8_182820_dzzp
- bv2_033990_qtwy
- bv9_221280_cugg
- bv5_117040_qico
- bv3_057890_mtrx
- bv4_084020_decz
- bv_012550_qqae
- bv9_208490_njpx

Identifier: 23.4
Parent bin: Protein translocation
Child terms with annotated genes: Protein translocation > peroxisome > importomer translocation system (12)
